Organism: Elaeis guineensis
Source: MapMan bin assignment (PLAZA 5.0)

Genes assigned to this bin (2):
- p5.00_sc00078_p0024
- p5.00_sc00091_p0037

MapMan bin: Vesicle trafficking > Golgi-ER retrograde trafficking > vesicle tethering > COG tethering complex > component COG2
Identifier: 22.2.3.1.2
Parent bin: Vesicle trafficking > Golgi-ER retrograde trafficking > vesicle tethering > COG tethering complex
